Hydrogen sulfide biosynthesis in Palleronia aestuarii

Class: Sulfur metabolism. Proteins placed by automatic annotation (unreviewed entries).

Sub-pathway: sulfite from sulfate
Step 1 of 3: sulfate adenylyltransferase (EC 2.7.7.4); adenylyl-sulfate kinase (EC 2.7.1.25). Genes: cysC (LX81_01522, A0A2W7NE28)
  sulfate + ATP + H(+) = adenosine 5'-phosphosulfate + diphosphate [RHEA:18133]
  adenosine 5'-phosphosulfate + ATP = 3'-phosphoadenylyl sulfate + ADP + H(+) [RHEA:24152]
